1,4-dihydroxy-2-naphthoate biosynthesis in Peribacillus asahii

Class: Quinol/quinone metabolism. Proteins placed by automatic annotation (unreviewed entries).

Sub-pathway: 1,4-dihydroxy-2-naphthoate from chorismate
Step 1 of 7: isochorismate synthase (EC 5.4.4.2). Genes: menF (D1953_09600, A0A398B9N8)
  chorismate = isochorismate [RHEA:18985]
Step 2 of 7: 2-succinyl-5-enolpyruvyl-6-hydroxy-3-cyclohexene-1-carboxylic-acid synthase (EC 2.2.1.9). Genes: menD (D1953_09595, A0A398BAU3)
  isochorismate + 2-oxoglutarate + H(+) = 5-enolpyruvoyl-6-hydroxy-2-succinyl-cyclohex-3-ene-1-carboxylate + CO2 [RHEA:25593]
Step 3 of 7: 2-succinyl-6-hydroxy-2,4-cyclohexadiene-1-carboxylate synthase (EC 4.2.99.20). Genes: menH (D1953_09590, A0A398BFX8)
  5-enolpyruvoyl-6-hydroxy-2-succinyl-cyclohex-3-ene-1-carboxylate = (1R,6R)-6-hydroxy-2-succinyl-cyclohexa-2,4-diene-1-carboxylate + pyruvate [RHEA:25597]
Step 5 of 7: o-succinylbenzoate--CoA ligase (EC 6.2.1.26). Genes: menE (D1953_09580, A0A398BCM3)
  2-succinylbenzoate + ATP + CoA = 2-succinylbenzoyl-CoA + AMP + diphosphate [RHEA:17009]
Step 6 of 7: 1,4-dihydroxy-2-naphthoyl-CoA synthase (EC 4.1.3.36). Genes: menB (D1953_19230, A0A398B286), menB (D1953_09585, A0A398B8X6)
  2-succinylbenzoyl-CoA + H(+) = 1,4-dihydroxy-2-naphthoyl-CoA + H2O [RHEA:26562]

Not placed at a step:
Other members. Genes: menC (D1953_09575, A0A398B9R9)
